Clusters of the STRING functional association network
Organism: Aspergillus sclerotialis

Exonuclease, RNase T/DNA polymerase III, and PAN complex: PHISCL_09602 (RNA exonuclease); PAN2 (PAN2-PAN3 deadenylation complex catalytic subunit PAN2); PHISCL_09046 (Exonuclease); PHISCL_04143 (Oligoribonuclease); PAN3 (PAN2-PAN3 deadenylation complex subunit PAN3); PHISCL_00687 (Exonuclease domain-containing protein); PHISCL_02537 (Polyadenylate-binding protein)
Heat shock protein binding, and Stress response: PHISCL_11304 (Heat shock); PHISCL_11254 (Heat shock protein); PHISCL_11061 (Heat shock protein); PHISCL_11297 (Heat shock); PHISCL_11257 (Heat shock); PHISCL_11097 (Heat shock); PHISCL_11087 (Uncharacterized protein); PHISCL_10475 (Heat shock protein); PHISCL_10421 (Glucose-regulated protein); PHISCL_10261 (Heat shock protein); PHISCL_10224 (Heat shock); PHISCL_10227 (Heat shock protein); PHISCL_10530 (Heat shock protein); PHISCL_10470 (Heat shock protein); PHISCL_10249 (DnaJ domain protein); PHISCL_09224 (Hsp70 protein); PHISCL_09225 (Hsp70 protein); PHISCL_08282 (Uncharacterized protein); PHISCL_08273 (Hsp70 protein); PHISCL_07944 (Uncharacterized protein); PHISCL_07829 (Heat shock protein); PHISCL_11279 (Heat shock protein); PHISCL_08420 (Heat shock); PHISCL_07365 (Mitochondrial DnaJ chaperone); PHISCL_07014 (Heat shock protein); PHISCL_10279 (DnaJ domain protein Mas5); PHISCL_10250 (DnaJ domain protein); PHISCL_10199 (Heat shock); PHISCL_06014 (Heat shock protein); PHISCL_09842 (Peptidyl-prolyl cis-trans isomerase); PHISCL_10658 (Peptidyl-prolyl cis-trans isomerase); PHISCL_05002 (J domain-containing protein); PHISCL_10842 (DnaJ domain protein Mas5); PHISCL_10782 (Heat shock protein); PHISCL_10067 (Oxidoreductase); PHISCL_10462 (J domain-containing protein); PHISCL_05061 (DnaJ domain protein); PHISCL_03363 (DnaJ domain protein Mas5); PHISCL_03223 (Uncharacterized protein); PHISCL_02385 (Aha1 domain family); PHISCL_01814 (Uncharacterized protein); PHISCL_01806 (Membrane associated DnaJ chaperone); PHISCL_06572 (Zinc finger transcription factor); PHISCL_01414 (DnaJ domain protein); PHISCL_01247 (DnaJ domain-containing protein); PHISCL_01090 (DnaJ domain-containing protein); PHISCL_01500 (CS domain protein); PHISCL_01129 (Heat shock protein); PHISCL_01468 (Heat shock protein); PHISCL_01829 (Heat shock protein); PHISCL_01092 (DnaJ chaperone Caj1); PHISCL_02087 (Uncharacterized protein); PHISCL_05970 (GrpE protein homolog); PHISCL_00550 (ER associated DnaJ chaperone); PHISCL_00198 (Heat shock transcription factor)
Heat shock protein binding, and Stress response: PHISCL_11304 (Heat shock); PHISCL_11254 (Heat shock protein); PHISCL_11297 (Heat shock); PHISCL_11257 (Heat shock); PHISCL_11097 (Heat shock); PHISCL_11087 (Uncharacterized protein); PHISCL_10475 (Heat shock protein); PHISCL_10421 (Glucose-regulated protein); PHISCL_10261 (Heat shock protein); PHISCL_10224 (Heat shock); PHISCL_10227 (Heat shock protein); PHISCL_10530 (Heat shock protein); PHISCL_10470 (Heat shock protein); PHISCL_10249 (DnaJ domain protein); PHISCL_09224 (Hsp70 protein); PHISCL_09225 (Hsp70 protein); PHISCL_08273 (Hsp70 protein); PHISCL_07944 (Uncharacterized protein); PHISCL_07829 (Heat shock protein); PHISCL_11279 (Heat shock protein); PHISCL_07365 (Mitochondrial DnaJ chaperone); PHISCL_07014 (Heat shock protein); PHISCL_10279 (DnaJ domain protein Mas5); PHISCL_10250 (DnaJ domain protein); PHISCL_10199 (Heat shock); PHISCL_06014 (Heat shock protein); PHISCL_09842 (Peptidyl-prolyl cis-trans isomerase); PHISCL_10658 (Peptidyl-prolyl cis-trans isomerase); PHISCL_05002 (J domain-containing protein); PHISCL_10842 (DnaJ domain protein Mas5); PHISCL_10782 (Heat shock protein); PHISCL_10067 (Oxidoreductase); PHISCL_10462 (J domain-containing protein); PHISCL_05061 (DnaJ domain protein); PHISCL_03363 (DnaJ domain protein Mas5); PHISCL_03223 (Uncharacterized protein); PHISCL_02385 (Aha1 domain family); PHISCL_01814 (Uncharacterized protein); PHISCL_06572 (Zinc finger transcription factor); PHISCL_01500 (CS domain protein); PHISCL_01129 (Heat shock protein); PHISCL_01468 (Heat shock protein); PHISCL_01829 (Heat shock protein); PHISCL_01092 (DnaJ chaperone Caj1); PHISCL_02087 (Uncharacterized protein); PHISCL_05970 (GrpE protein homolog); PHISCL_00550 (ER associated DnaJ chaperone); PHISCL_00198 (Heat shock transcription factor)
Mixed, incl. De novo protein folding, and DnaJ homolog subfamily A member 1/2-like: PHISCL_11304 (Heat shock); PHISCL_11254 (Heat shock protein); PHISCL_11297 (Heat shock); PHISCL_11257 (Heat shock); PHISCL_11097 (Heat shock); PHISCL_11087 (Uncharacterized protein); PHISCL_10475 (Heat shock protein); PHISCL_10421 (Glucose-regulated protein); PHISCL_10261 (Heat shock protein); PHISCL_10224 (Heat shock); PHISCL_10227 (Heat shock protein); PHISCL_10530 (Heat shock protein); PHISCL_10470 (Heat shock protein); PHISCL_10249 (DnaJ domain protein); PHISCL_07944 (Uncharacterized protein); PHISCL_07829 (Heat shock protein); PHISCL_11279 (Heat shock protein); PHISCL_07365 (Mitochondrial DnaJ chaperone); PHISCL_07014 (Heat shock protein); PHISCL_10279 (DnaJ domain protein Mas5); PHISCL_10250 (DnaJ domain protein); PHISCL_10199 (Heat shock); PHISCL_06014 (Heat shock protein); PHISCL_09842 (Peptidyl-prolyl cis-trans isomerase); PHISCL_10658 (Peptidyl-prolyl cis-trans isomerase); PHISCL_05002 (J domain-containing protein); PHISCL_10842 (DnaJ domain protein Mas5); PHISCL_10782 (Heat shock protein); PHISCL_10067 (Oxidoreductase); PHISCL_10462 (J domain-containing protein); PHISCL_05061 (DnaJ domain protein); PHISCL_03363 (DnaJ domain protein Mas5); PHISCL_02385 (Aha1 domain family); PHISCL_01814 (Uncharacterized protein); PHISCL_01500 (CS domain protein); PHISCL_01129 (Heat shock protein); PHISCL_01468 (Heat shock protein); PHISCL_01829 (Heat shock protein); PHISCL_02087 (Uncharacterized protein); PHISCL_05970 (GrpE protein homolog); PHISCL_00550 (ER associated DnaJ chaperone); PHISCL_00198 (Heat shock transcription factor)
Heat shock protein binding, and Heat shock protein 70kD, peptide-binding domain superfamily: PHISCL_11254 (Heat shock protein); PHISCL_11297 (Heat shock); PHISCL_11257 (Heat shock); PHISCL_11097 (Heat shock); PHISCL_10475 (Heat shock protein); PHISCL_10421 (Glucose-regulated protein); PHISCL_10261 (Heat shock protein); PHISCL_10224 (Heat shock); PHISCL_10227 (Heat shock protein); PHISCL_10530 (Heat shock protein); PHISCL_10249 (DnaJ domain protein); PHISCL_07944 (Uncharacterized protein); PHISCL_11279 (Heat shock protein); PHISCL_07365 (Mitochondrial DnaJ chaperone); PHISCL_07014 (Heat shock protein); PHISCL_10279 (DnaJ domain protein Mas5); PHISCL_10250 (DnaJ domain protein); PHISCL_10199 (Heat shock); PHISCL_06014 (Heat shock protein); PHISCL_09842 (Peptidyl-prolyl cis-trans isomerase); PHISCL_10658 (Peptidyl-prolyl cis-trans isomerase); PHISCL_05002 (J domain-containing protein); PHISCL_10842 (DnaJ domain protein Mas5); PHISCL_10067 (Oxidoreductase); PHISCL_10462 (J domain-containing protein); PHISCL_05061 (DnaJ domain protein); PHISCL_03363 (DnaJ domain protein Mas5); PHISCL_02385 (Aha1 domain family); PHISCL_01814 (Uncharacterized protein); PHISCL_01500 (CS domain protein); PHISCL_01129 (Heat shock protein); PHISCL_01829 (Heat shock protein); PHISCL_02087 (Uncharacterized protein); PHISCL_00550 (ER associated DnaJ chaperone); PHISCL_00198 (Heat shock transcription factor)
Heat shock protein 70 family, and HSP40/DnaJ peptide-binding: PHISCL_11297 (Heat shock); PHISCL_11257 (Heat shock); PHISCL_10421 (Glucose-regulated protein); PHISCL_10227 (Heat shock protein); PHISCL_10530 (Heat shock protein); PHISCL_10249 (DnaJ domain protein); PHISCL_11279 (Heat shock protein); PHISCL_07365 (Mitochondrial DnaJ chaperone); PHISCL_07014 (Heat shock protein); PHISCL_10279 (DnaJ domain protein Mas5); PHISCL_10199 (Heat shock); PHISCL_06014 (Heat shock protein); PHISCL_05002 (J domain-containing protein); PHISCL_10842 (DnaJ domain protein Mas5); PHISCL_05061 (DnaJ domain protein); PHISCL_03363 (DnaJ domain protein Mas5); PHISCL_01129 (Heat shock protein); PHISCL_02087 (Uncharacterized protein); PHISCL_00550 (ER associated DnaJ chaperone)
Heat shock protein 70kD, peptide-binding domain superfamily, and HSP40/DnaJ peptide-binding: PHISCL_10421 (Glucose-regulated protein); PHISCL_10227 (Heat shock protein); PHISCL_10530 (Heat shock protein); PHISCL_11279 (Heat shock protein); PHISCL_07365 (Mitochondrial DnaJ chaperone); PHISCL_07014 (Heat shock protein); PHISCL_10279 (DnaJ domain protein Mas5); PHISCL_10199 (Heat shock); PHISCL_06014 (Heat shock protein); PHISCL_05002 (J domain-containing protein); PHISCL_10842 (DnaJ domain protein Mas5); PHISCL_05061 (DnaJ domain protein); PHISCL_01129 (Heat shock protein)
Hsp70 protein: PHISCL_10421 (Glucose-regulated protein); PHISCL_10227 (Heat shock protein); PHISCL_10530 (Heat shock protein); PHISCL_11279 (Heat shock protein); PHISCL_07365 (Mitochondrial DnaJ chaperone)
MreB/Mbl protein, and DnaJ C terminal domain: PHISCL_10279 (DnaJ domain protein Mas5); PHISCL_10199 (Heat shock); PHISCL_06014 (Heat shock protein); PHISCL_10842 (DnaJ domain protein Mas5); PHISCL_05061 (DnaJ domain protein); PHISCL_01129 (Heat shock protein)
Mixed, incl. Cleavage furrow, and Eisosome: PHISCL_11131 (Uncharacterized protein); PHISCL_10611 (VPS9 domain protein); PHISCL_10713 (KR domain protein); PHISCL_07723 (DUF907 domain protein); PHISCL_04032 (DUF907 domain protein); PHISCL_04704 (Endo-glucanase); PHISCL_01046 (ThiJ PfpI family protein); PHISCL_05631 (Uncharacterized protein); PHISCL_00119 (Uncharacterized protein); PHISCL_04636 (Mannan endo-1,6-alpha-mannosidase); PHISCL_03976 (Uncharacterized protein)
DnaJ central domain, and Heat shock protein 70, conserved site: PHISCL_11297 (Heat shock); PHISCL_11257 (Heat shock); PHISCL_10249 (DnaJ domain protein); PHISCL_03363 (DnaJ domain protein Mas5); PHISCL_02087 (Uncharacterized protein); PHISCL_00550 (ER associated DnaJ chaperone)
Cleavage furrow, and Eisosome: PHISCL_11131 (Uncharacterized protein); PHISCL_10611 (VPS9 domain protein); PHISCL_07723 (DUF907 domain protein); PHISCL_04032 (DUF907 domain protein); PHISCL_04636 (Mannan endo-1,6-alpha-mannosidase); PHISCL_03976 (Uncharacterized protein)
Mixed, incl. Hsp90 protein binding, and Hsp90 protein: PHISCL_11254 (Heat shock protein); PHISCL_11097 (Heat shock); PHISCL_10475 (Heat shock protein); PHISCL_10261 (Heat shock protein); PHISCL_10224 (Heat shock); PHISCL_07944 (Uncharacterized protein); PHISCL_10250 (DnaJ domain protein); PHISCL_09842 (Peptidyl-prolyl cis-trans isomerase); PHISCL_10462 (J domain-containing protein); PHISCL_01500 (CS domain protein); PHISCL_01829 (Heat shock protein); PHISCL_00198 (Heat shock transcription factor)
Hsp90 protein, and Hsp90 protein binding: PHISCL_10475 (Heat shock protein); PHISCL_10261 (Heat shock protein); PHISCL_07944 (Uncharacterized protein); PHISCL_09842 (Peptidyl-prolyl cis-trans isomerase); PHISCL_01829 (Heat shock protein)
Chaperonin Cpn60/GroEL, and Spore germination: PHISCL_11087 (Uncharacterized protein); PHISCL_10470 (Heat shock protein); PHISCL_07829 (Heat shock protein); PHISCL_10782 (Heat shock protein); PHISCL_01468 (Heat shock protein); PHISCL_05970 (GrpE protein homolog)
Protein folding in endoplasmic reticulum, and Tetratricopeptide repeat 1: PHISCL_11061 (Heat shock protein); PHISCL_08282 (Uncharacterized protein); PHISCL_01414 (DnaJ domain protein); PHISCL_01247 (DnaJ domain-containing protein); PHISCL_01090 (DnaJ domain-containing protein)
Heat acclimation, and Small heat shock protein: PHISCL_10925 (Heat shock protein); PHISCL_10385 (Heat shock protein); PHISCL_10633 (Uncharacterized protein); PHISCL_10573 (Heat shock protein); PHISCL_10287 (Heat shock protein); PHISCL_10380 (Heat shock protein); PHISCL_09018 (Heat shock protein); PHISCL_10346 (Heat shock protein); PHISCL_07928 (Uncharacterized protein); PHISCL_10398 (Heat shock protein); PHISCL_10892 (Uncharacterized protein); PHISCL_10342 (Heat shock protein); PHISCL_03828 (Heat shock protein)
Heat acclimation: PHISCL_10385 (Heat shock protein); PHISCL_10633 (Uncharacterized protein); PHISCL_10287 (Heat shock protein); PHISCL_10380 (Heat shock protein); PHISCL_10346 (Heat shock protein); PHISCL_10398 (Heat shock protein); PHISCL_10342 (Heat shock protein)
ClpA/B, conserved site 1, and Protein sequestering activity: PHISCL_07699 (Heat shock protein); PHISCL_07709 (Hsp20/alpha crystallin family); PHISCL_02773 (N-acetyltransferase domain-containing protein); PHISCL_03829 (Heat shock protein); PHISCL_00824 (CVNH domain protein)
Mixed, incl. Protein disulfide isomerase activity, and Amino-acid transport: PHISCL_10161 (Glucose-regulated protein); PHISCL_07660 (Uncharacterized protein); PHISCL_07066 (Autophagy-related protein); PHISCL_05464 (DnaJ domain protein); PHISCL_05742 (Heat shock protein); PHISCL_07187 (Autophagy-related protein); PHISCL_08195 (P4Hc); PHISCL_07188 (Protein disulfide-isomerase); PHISCL_05462 (Disulfide isomerase); PHISCL_06763 (Disulfide-isomerase); PHISCL_01867 (Disulfide isomerase)
Amino-acid transport, and Luminal surveillance complex: PHISCL_10161 (Glucose-regulated protein); PHISCL_07066 (Autophagy-related protein); PHISCL_05464 (DnaJ domain protein); PHISCL_05742 (Heat shock protein); PHISCL_07187 (Autophagy-related protein)
Mixed, incl. CS domain, and HSP90, C-terminal domain: PHISCL_10858 (Serine/threonine-protein phosphatase); PHISCL_05076 (Serine/threonine-protein phosphatase); PHISCL_03810 (Uncharacterized protein); PHISCL_02181 (Hsp90 co-chaperone Cdc37); PHISCL_01583 (Heat shock protein); PHISCL_01575 (Uncharacterized protein)
Chaperonin-mediated protein folding, and Phosducin: PHISCL_11114 (T-complex protein 1); PHISCL_10733 (Phosducin family); PHISCL_08462 (Prefoldin subunit 1); PHISCL_08083 (Prefoldin subunit); PHISCL_08229 (Prefoldin subunit 5); PHISCL_09676 (T-complex protein 1); PHISCL_08021 (Phosphotransferase enzyme family); PHISCL_07153 (Zinc metalloprotease); PHISCL_07102 (T-complex protein 1); PHISCL_06958 (Phosducin family); PHISCL_04699 (M16C_associated domain-containing protein); PHISCL_04462 (DsDNA-binding protein PDCD5); PHISCL_04611 (T-complex protein 1 subunit delta); PHISCL_07818 (T-complex protein 1); PHISCL_06893 (T-complex protein 1 subunit gamma); PHISCL_02693 (Mitochondrial intermediate peptidase); PHISCL_03237 (Uncharacterized protein); PHISCL_05779 (Uncharacterized protein); PHISCL_06417 (Prefoldin subunit 2); PHISCL_00516 (T-complex protein 1); PHISCL_03085 (T-complex protein 1 subunit eta); PHISCL_04213 (Prefoldin subunit 6); PHISCL_04952 (Phosducin); PHISCL_03833 (Prefoldin subunit 4); PHISCL_00120 (Heat shock protein)
Chaperonin-mediated protein folding: PHISCL_11114 (T-complex protein 1); PHISCL_10733 (Phosducin family); PHISCL_08462 (Prefoldin subunit 1); PHISCL_08083 (Prefoldin subunit); PHISCL_08229 (Prefoldin subunit 5); PHISCL_09676 (T-complex protein 1); PHISCL_07102 (T-complex protein 1); PHISCL_06958 (Phosducin family); PHISCL_04462 (DsDNA-binding protein PDCD5); PHISCL_04611 (T-complex protein 1 subunit delta); PHISCL_07818 (T-complex protein 1); PHISCL_06893 (T-complex protein 1 subunit gamma); PHISCL_03237 (Uncharacterized protein); PHISCL_05779 (Uncharacterized protein); PHISCL_06417 (Prefoldin subunit 2); PHISCL_00516 (T-complex protein 1); PHISCL_03085 (T-complex protein 1 subunit eta); PHISCL_04213 (Prefoldin subunit 6); PHISCL_04952 (Phosducin); PHISCL_03833 (Prefoldin subunit 4)
Chaperonin-containing T-complex, and Phosducin: PHISCL_11114 (T-complex protein 1); PHISCL_10733 (Phosducin family); PHISCL_09676 (T-complex protein 1); PHISCL_07102 (T-complex protein 1); PHISCL_06958 (Phosducin family); PHISCL_04611 (T-complex protein 1 subunit delta); PHISCL_07818 (T-complex protein 1); PHISCL_06893 (T-complex protein 1 subunit gamma); PHISCL_03237 (Uncharacterized protein); PHISCL_00516 (T-complex protein 1); PHISCL_03085 (T-complex protein 1 subunit eta); PHISCL_04952 (Phosducin)
Chaperonin TCP-1, conserved site: PHISCL_07102 (T-complex protein 1); PHISCL_04611 (T-complex protein 1 subunit delta); PHISCL_07818 (T-complex protein 1); PHISCL_06893 (T-complex protein 1 subunit gamma); PHISCL_03237 (Uncharacterized protein); PHISCL_00516 (T-complex protein 1); PHISCL_03085 (T-complex protein 1 subunit eta)
Mixed, incl. PhoD-like phosphatase, and Patatin-like phospholipase: PHISCL_08515 (Uncharacterized protein); PHISCL_08391 (Patatin-like phospholipase); PHISCL_08406 (Uncharacterized protein); PHISCL_03368 (C2H2 finger domain protein); PHISCL_01097 (WW domain protein)
Prefoldin subunit: PHISCL_08462 (Prefoldin subunit 1); PHISCL_08229 (Prefoldin subunit 5); PHISCL_06417 (Prefoldin subunit 2); PHISCL_04213 (Prefoldin subunit 6); PHISCL_03833 (Prefoldin subunit 4)
Mitochondrial calcium ion transport, and Lon protease: PHISCL_10771 (Lon proteolytic domain-containing protein); PHISCL_10485 (AAA domain-containing protein); PHISCL_10620 (Uncharacterized protein); PHISCL_09398 (AAA domain-containing protein); PHISCL_11066 (Uncharacterized protein); PHISCL_10566 (ATPase_AAA_core domain-containing protein); PHISCL_09918 (MCU domain-containing protein); PHISCL_10089 (Prohibitin); PHISCL_06212 (Stomatin family); PHISCL_04311 (RHOMBOID-like protein); PHISCL_04929 (FYVE zinc finger); PHISCL_04086 (Lon protease homolog 2, peroxisomal); PHISCL_02894 (Rhomboid family); PHISCL_08010 (ATP-dependent Clp protease); PHISCL_02895 (Rhomboid family); PIM1 (Lon protease homolog, mitochondrial); PHISCL_06454 (AAA domain-containing protein); PHISCL_00139 (Prohibitin); PHISCL_03038 (ATP-dependent Clp protease proteolytic subunit); PHISCL_03394 (Stomatin family)
Mitochondrial calcium ion transport, and Lon protease, bacterial/eukaryotic-type: PHISCL_10485 (AAA domain-containing protein); PHISCL_09398 (AAA domain-containing protein); PHISCL_11066 (Uncharacterized protein); PHISCL_10089 (Prohibitin); PHISCL_06212 (Stomatin family); PHISCL_04311 (RHOMBOID-like protein); PHISCL_04086 (Lon protease homolog 2, peroxisomal); PHISCL_02894 (Rhomboid family); PHISCL_08010 (ATP-dependent Clp protease); PHISCL_02895 (Rhomboid family); PIM1 (Lon protease homolog, mitochondrial); PHISCL_06454 (AAA domain-containing protein); PHISCL_00139 (Prohibitin); PHISCL_03038 (ATP-dependent Clp protease proteolytic subunit); PHISCL_03394 (Stomatin family)
Mitochondrial calcium ion transport: PHISCL_10485 (AAA domain-containing protein); PHISCL_09398 (AAA domain-containing protein); PHISCL_11066 (Uncharacterized protein); PHISCL_10089 (Prohibitin); PHISCL_06212 (Stomatin family); PHISCL_02894 (Rhomboid family); PHISCL_02895 (Rhomboid family); PHISCL_06454 (AAA domain-containing protein); PHISCL_00139 (Prohibitin); PHISCL_03394 (Stomatin family)
Prohibitin homologues, and Peptidase M41: PHISCL_10485 (AAA domain-containing protein); PHISCL_10089 (Prohibitin); PHISCL_06454 (AAA domain-containing protein); PHISCL_00139 (Prohibitin); PHISCL_03394 (Stomatin family)
Spliceosomal snRNP complex, and SLBP independent Processing of Histone Pre-mRNAs: PHISCL_10943 (Mitosis protein dim1); PHISCL_10667 (Factor 8); PHISCL_10205 (Uncharacterized protein); PHISCL_10213 (Small nuclear ribonucleoprotein Sm D3); PHISCL_09896 (NACHT domain protein); PHISCL_09655 (WD repeat-containing protein); PHISCL_09309 (Uncharacterized protein); PHISCL_08804 (F-box domain protein); PHISCL_09599 (Spliceosomal protein DIB1); PHISCL_08748 (DNA helicase); PHISCL_09210 (Helicase); PHISCL_08242 (Uncharacterized protein); PHISCL_07677 (Matrin-type domain-containing protein); PHISCL_07613 (Factor 8); PHISCL_11209 (Factor 8); PHISCL_09031 (Uncharacterized protein); PHISCL_09003 (DNA binding protein SART-1); PHISCL_07368 (Factor 8); PHISCL_08022 (FF domain protein); PHISCL_06392 (Uncharacterized protein); PHISCL_07612 (Factor 8); PHISCL_05643 (DUF866 domain-containing protein); PHISCL_11072 (Mitosis protein dim1); PHISCL_05104 (Wd40 domain protein); PHISCL_08939 (Tr-type G domain-containing protein); PHISCL_04904 (GYF domain-containing protein); PHISCL_04756 (Formin binding protein); PHISCL_08404 (Splicing factor subunit); PHISCL_04033 (U1 small nuclear ribonucleoprotein C); PHISCL_04876 (Uncharacterized protein); PHISCL_04886 (Splicing factor); PHISCL_05642 (Uncharacterized protein); PHISCL_09063 (WD_REPEATS_REGION domain-containing protein); PHISCL_05546 (Thermotolerance protein); PHISCL_08940 (Uncharacterized protein); PHISCL_03594 (RNA binding protein); PHISCL_03341 (C2H2-type domain-containing protein); PHISCL_03410 (Small nuclear ribonucleoprotein); PHISCL_04460 (Splicing factor); PHISCL_03589 (Uncharacterized protein); PHISCL_08733 (Small nuclear ribonucleoprotein); PHISCL_02965 (Micro-fibrillar-associated protein); PHISCL_05590 (C2H2 finger domain protein); PHISCL_01822 (GTP-binding protein EsdC); PHISCL_02962 (Small nuclear ribonucleoprotein Sm D2); PHISCL_01702 (Factor Prp1); PHISCL_05913 (Factor ini1); PHISCL_00690 (Pre-mRNA-splicing factor rse1); PHISCL_06402 (Uncharacterized protein); PHISCL_06197 (SF3b1 domain-containing protein); PHISCL_01612 (Splicing factor 3b); PHISCL_01487 (RRM domain-containing protein); PHISCL_01099 (Small nuclear ribonucleoprotein); PHISCL_02862 (Ubiquitin-like domain-containing protein); PHISCL_01714 (RRM domain-containing protein); PHISCL_01134 (Peptidyl-prolyl cis-trans isomerase)
Spliceosomal snRNP complex, and SLBP independent Processing of Histone Pre-mRNAs: PHISCL_10943 (Mitosis protein dim1); PHISCL_10667 (Factor 8); PHISCL_10205 (Uncharacterized protein); PHISCL_10213 (Small nuclear ribonucleoprotein Sm D3); PHISCL_09655 (WD repeat-containing protein); PHISCL_09309 (Uncharacterized protein); PHISCL_09599 (Spliceosomal protein DIB1); PHISCL_08748 (DNA helicase); PHISCL_09210 (Helicase); PHISCL_08242 (Uncharacterized protein); PHISCL_07677 (Matrin-type domain-containing protein); PHISCL_07613 (Factor 8); PHISCL_11209 (Factor 8); PHISCL_09031 (Uncharacterized protein); PHISCL_09003 (DNA binding protein SART-1); PHISCL_07368 (Factor 8); PHISCL_08022 (FF domain protein); PHISCL_06392 (Uncharacterized protein); PHISCL_07612 (Factor 8); PHISCL_05643 (DUF866 domain-containing protein); PHISCL_11072 (Mitosis protein dim1); PHISCL_08939 (Tr-type G domain-containing protein); PHISCL_04904 (GYF domain-containing protein); PHISCL_08404 (Splicing factor subunit); PHISCL_04033 (U1 small nuclear ribonucleoprotein C); PHISCL_04876 (Uncharacterized protein); PHISCL_04886 (Splicing factor); PHISCL_05642 (Uncharacterized protein); PHISCL_09063 (WD_REPEATS_REGION domain-containing protein); PHISCL_05546 (Thermotolerance protein); PHISCL_08940 (Uncharacterized protein); PHISCL_03594 (RNA binding protein); PHISCL_03341 (C2H2-type domain-containing protein); PHISCL_03410 (Small nuclear ribonucleoprotein); PHISCL_04460 (Splicing factor); PHISCL_03589 (Uncharacterized protein); PHISCL_08733 (Small nuclear ribonucleoprotein); PHISCL_02965 (Micro-fibrillar-associated protein); PHISCL_05590 (C2H2 finger domain protein); PHISCL_01822 (GTP-binding protein EsdC); PHISCL_02962 (Small nuclear ribonucleoprotein Sm D2); PHISCL_01702 (Factor Prp1); PHISCL_05913 (Factor ini1); PHISCL_00690 (Pre-mRNA-splicing factor rse1); PHISCL_06402 (Uncharacterized protein); PHISCL_06197 (SF3b1 domain-containing protein); PHISCL_01612 (Splicing factor 3b); PHISCL_01487 (RRM domain-containing protein); PHISCL_01099 (Small nuclear ribonucleoprotein); PHISCL_02862 (Ubiquitin-like domain-containing protein); PHISCL_01714 (RRM domain-containing protein)
Spliceosomal snRNP complex: PHISCL_10943 (Mitosis protein dim1); PHISCL_10667 (Factor 8); PHISCL_10205 (Uncharacterized protein); PHISCL_10213 (Small nuclear ribonucleoprotein Sm D3); PHISCL_09655 (WD repeat-containing protein); PHISCL_09309 (Uncharacterized protein); PHISCL_09599 (Spliceosomal protein DIB1); PHISCL_08748 (DNA helicase); PHISCL_09210 (Helicase); PHISCL_08242 (Uncharacterized protein); PHISCL_07677 (Matrin-type domain-containing protein); PHISCL_07613 (Factor 8); PHISCL_11209 (Factor 8); PHISCL_09031 (Uncharacterized protein); PHISCL_09003 (DNA binding protein SART-1); PHISCL_07368 (Factor 8); PHISCL_06392 (Uncharacterized protein); PHISCL_07612 (Factor 8); PHISCL_05643 (DUF866 domain-containing protein); PHISCL_11072 (Mitosis protein dim1); PHISCL_08939 (Tr-type G domain-containing protein); PHISCL_04904 (GYF domain-containing protein); PHISCL_08404 (Splicing factor subunit); PHISCL_04033 (U1 small nuclear ribonucleoprotein C); PHISCL_04876 (Uncharacterized protein); PHISCL_04886 (Splicing factor); PHISCL_05642 (Uncharacterized protein); PHISCL_09063 (WD_REPEATS_REGION domain-containing protein); PHISCL_05546 (Thermotolerance protein); PHISCL_08940 (Uncharacterized protein); PHISCL_03341 (C2H2-type domain-containing protein); PHISCL_03410 (Small nuclear ribonucleoprotein); PHISCL_04460 (Splicing factor); PHISCL_08733 (Small nuclear ribonucleoprotein); PHISCL_01822 (GTP-binding protein EsdC); PHISCL_02962 (Small nuclear ribonucleoprotein Sm D2); PHISCL_01702 (Factor Prp1); PHISCL_05913 (Factor ini1); PHISCL_00690 (Pre-mRNA-splicing factor rse1); PHISCL_06402 (Uncharacterized protein); PHISCL_06197 (SF3b1 domain-containing protein); PHISCL_01612 (Splicing factor 3b); PHISCL_01487 (RRM domain-containing protein); PHISCL_01099 (Small nuclear ribonucleoprotein); PHISCL_01714 (RRM domain-containing protein)
